Pentose phosphate pathway - Aeropyrum pernix
KEGG pathway ape00030
Organism: Aeropyrum pernix (Prokaryotes > Archaea > Thermoproteota > Aeropyrum)
Derived from the reference map by orthology, which does not show that the pathway is active here.
Class: Metabolism > Carbohydrate metabolism

Pentose phosphate pathway, archaea, fructose-6P => ribose-5P (module M00580, complete in this genome)
(1) D-Fructose 6-phosphate <=> D-arabino-Hex-3-ulose 6-phosphate. D-arabino-Hex-3-ulose 6-phosphate <=> D-Fructose 6-phosphate (R05339, EC 5.3.1.27). Catalysed by 6-phospho-3-hexuloisomerase: hxlB (APE_1940.1).
(2) D-arabino-Hex-3-ulose 6-phosphate <=> D-Ribulose 5-phosphate. D-Ribulose 5-phosphate + Formaldehyde <=> D-arabino-Hex-3-ulose 6-phosphate (R05338, EC 4.1.2.43). Catalysed by 3-hexulose-6-phosphate synthase: hxlA (APE_0952.1).
(3) D-Ribulose 5-phosphate <=> D-Ribose 5-phosphate. D-Ribose 5-phosphate <=> D-Ribulose 5-phosphate (R01056, EC 5.3.1.6). Catalysed by ribose 5-phosphate isomerase A: rpiA (APE_0665).

Pentose phosphate pathway, non-oxidative phase, fructose-6P => ribose-5P (module M00007, partly present)
(1) D-Fructose 6-phosphate + D-Glyceraldehyde 3-phosphate <=> D-Erythrose 4-phosphate + D-Xylulose 5-phosphate (R01067, EC 2.2.1.1). Catalysed by transketolase: APE_0583, APE_0586.1.
(2) D-Erythrose 4-phosphate + D-Fructose 6-phosphate <=> Sedoheptulose 7-phosphate + D-Glyceraldehyde 3-phosphate. Reaction R08575. No gene is listed for this step.
(3) Sedoheptulose 7-phosphate + D-Glyceraldehyde 3-phosphate <=> D-Ribose 5-phosphate + D-Xylulose 5-phosphate (R01641, EC 2.2.1.1). Catalysed by transketolase: APE_0583, APE_0586.1.
(4) D-Xylulose 5-phosphate <=> D-Ribulose 5-phosphate. Reaction R01529. No gene is listed for this step.
(5) D-Ribulose 5-phosphate <=> D-Ribose 5-phosphate. Reaction R01056 (rpiA), as in step 3 of module M00580.

Further reactions
D-Fructose 6-phosphate <=> alpha-D-Glucose 6-phosphate. alpha-D-Glucose 6-phosphate <=> D-Fructose 6-phosphate (R13199, EC 5.3.1.9). Catalysed by glucose/mannose-6-phosphate isomerase: APE_0768.1.
alpha-D-Glucose 6-phosphate <=> beta-D-Glucose 6-phosphate (R02739, EC 5.3.1.9). Catalysed by glucose/mannose-6-phosphate isomerase: APE_0768.1.
D-Fructose 1,6-bisphosphate <=> D-Glyceraldehyde 3-phosphate. D-Fructose 1,6-bisphosphate <=> Glycerone phosphate + D-Glyceraldehyde 3-phosphate (R01068, EC 4.1.2.13). Catalysed by fructose 1,6-bisphosphate aldolase/phosphatase: fbpA (APE_1109.1); fructose-bisphosphate aldolase, class I: fba (APE_0011.1).
D-Ribose 5-phosphate <=> 5-Phospho-alpha-D-ribose 1-diphosphate. ATP + D-Ribose 5-phosphate <=> AMP + 5-Phospho-alpha-D-ribose 1-diphosphate (R01049, EC 2.7.6.1). Catalysed by ribose-phosphate pyrophosphokinase: prs (APE_1834.1).
D-Glyceraldehyde => D-Glycerate. D-Glyceraldehyde + H2O + Oxidized ferredoxin <=> D-Glycerate + H+ + Reduced ferredoxin (R08571, EC 1.2.7.5). Catalysed by aldehyde:ferredoxin oxidoreductase: aor (APE_0266.1).
D-Glyceraldehyde 3-phosphate => 3-Phospho-D-glycerate. D-Glyceraldehyde 3-phosphate + NADP+ + H2O <=> 3-Phospho-D-glycerate + NADPH + H+ (R01058, EC 1.2.1.90). Catalysed by glyceraldehyde-3-phosphate dehydrogenase [NAD(P)+]: gapN (APE_1786.1).
D-Glyceraldehyde 3-phosphate => 3-Phospho-D-glycerate. D-Glyceraldehyde 3-phosphate + NAD+ + H2O <=> 3-Phospho-D-glycerate + NADH + H+ (R10860, EC 1.2.1.90). Catalysed by glyceraldehyde-3-phosphate dehydrogenase [NAD(P)+]: gapN.
D-Fructose 1,6-bisphosphate => D-Fructose 6-phosphate. D-Fructose 1,6-bisphosphate + H2O <=> D-Fructose 6-phosphate + Orthophosphate (R00762, EC 3.1.3.11). Catalysed by fructose 1,6-bisphosphate aldolase/phosphatase: fbpA.
alpha-D-Glucose 6-phosphate <=> beta-D-Fructose 6-phosphate (R02740, EC 5.3.1.9). Catalysed by glucose/mannose-6-phosphate isomerase: APE_0768.1.
D-Glycerate => 2-Phospho-D-glycerate. D-Glycerate + ATP <=> 2-Phospho-D-glycerate + ADP (R08572, EC 2.7.1.165). Catalysed by glycerate 2-kinase: APE_0996.1.
D-Ribose <=> D-Ribose 5-phosphate. ATP + D-Ribose <=> ADP + D-Ribose 5-phosphate (R01051, EC 2.7.1.15). Catalysed by ribokinase: APE_2106.1.
alpha-D-Ribose 1-phosphate <=> D-Ribose 5-phosphate (R01057, EC 5.4.2.2, 5.4.2.7). Catalysed by phosphomannomutase / phosphoglucomutase: APE_0317.1; phosphopentomutase: APE_2433.1.
2-Deoxy-D-ribose 1-phosphate <=> 2-Deoxy-D-ribose 5-phosphate (R02749, EC 5.4.2.7). Catalysed by phosphopentomutase: APE_2433.1.
2-Deoxy-D-ribose 5-phosphate <=> D-Glyceraldehyde 3-phosphate. 2-Deoxy-D-ribose 5-phosphate <=> D-Glyceraldehyde 3-phosphate + Acetaldehyde (R01066, EC 4.1.2.4). Catalysed by deoxyribose-phosphate aldolase: deoC (APE_2437.1).
Deoxyribose <=> 2-Deoxy-D-ribose 5-phosphate. 2-Deoxy-D-ribose 5-phosphate + ADP <=> Deoxyribose + ATP (R02750, EC 2.7.1.15). Catalysed by ribokinase: APE_2106.1.
alpha-D-Ribose 1-phosphate => D-Ribose 1,5-bisphosphate. alpha-D-Ribose 1-phosphate + ATP <=> D-Ribose 1,5-bisphosphate + ADP (R13089, EC 2.7.1.239). Catalysed by alpha-D-ribose-1-phosphate 5-kinase (ATP): APE_0012.

Modules complete in this genome
PRPP biosynthesis, ribose-5P => PRPP (M00005)
Pentose phosphate pathway, archaea, fructose-6P => ribose-5P (M00580)
